Butanoate metabolism - Leisingera caerulea
KEGG pathway lcae00650
Organism: Leisingera caerulea (Prokaryotes > Bacteria > Alphaproteobacteria > Leisingera)
Genes are placed on KEGG's reference pathway by orthology. The organism may not use every step.
Class: Metabolism > Carbohydrate metabolism

GABA (gamma-Aminobutyrate) shunt (module M00027, partly present):
1) L-Glutamate => 4-Aminobutanoate. Reaction R00261. No gene is listed for this step.
2) 4-Aminobutanoate <=> Succinate semialdehyde. 4-Aminobutanoate + Pyruvate <=> Succinate semialdehyde + L-Alanine (R10178, EC 2.6.1.96). Catalysed by 4-aminobutyrate---pyruvate transaminase: K3721_11655.
3) Succinate semialdehyde => Succinate. Succinate semialdehyde + NAD+ + H2O <=> Succinate + NADH + H+ (R00713, EC 1.2.1.16). Catalysed by succinate-semialdehyde dehydrogenase / glutarate-semialdehyde dehydrogenase: K3721_01590. Alternatively: Succinate semialdehyde + NADP+ + H2O <=> Succinate + NADPH + H+ (R00714, EC 1.2.1.16, 1.2.1.79). Catalysed by succinate-semialdehyde dehydrogenase / glutarate-semialdehyde dehydrogenase: K3721_01590.

Ketone body biosynthesis, acetyl-CoA => acetoacetate/3-hydroxybutyrate/acetone (module M00088, partly present):
1) Acetyl-CoA <=> Acetoacetyl-CoA. 2 Acetyl-CoA <=> CoA + Acetoacetyl-CoA (R00238, EC 2.3.1.16, 2.3.1.9). Catalysed by acetyl-CoA C-acetyltransferase: K3721_21770, K3721_03290, K3721_04190, K3721_06685, K3721_16895, K3721_18615.
2) Acetoacetyl-CoA + Acetyl-CoA => (S)-3-Hydroxy-3-methylglutaryl-CoA. Reaction R01978. No gene is listed for this step.
3) (S)-3-Hydroxy-3-methylglutaryl-CoA => Acetoacetate + Acetyl-CoA. (S)-3-Hydroxy-3-methylglutaryl-CoA <=> Acetyl-CoA + Acetoacetate (R01360, EC 4.1.3.4). Catalysed by hydroxymethylglutaryl-CoA lyase: K3721_11145.
4) Acetoacetate <=> (R)-3-Hydroxybutanoate. (R)-3-Hydroxybutanoate + NAD+ <=> Acetoacetate + NADH + H+ (R01361, EC 1.1.1.30). Catalysed by 3-hydroxybutyrate dehydrogenase: K3721_21775, K3721_08960.
5) From the product of step 3: Acetoacetate => Acetone. Reaction R01366. No gene is listed for this step.

Further reactions:
Acetoacetate <=> Acetoacetyl-CoA. Succinyl-CoA + Acetoacetate <=> Succinate + Acetoacetyl-CoA (R00410, EC 2.8.3.5). Catalysed by 3-oxoacid CoA-transferase subunit A: K3721_12930; 3-oxoacid CoA-transferase subunit B: K3721_12935.
Acetoacetate => Acetoacetyl-CoA. ATP + Acetoacetate + CoA <=> AMP + Diphosphate + Acetoacetyl-CoA (R01357, EC 6.2.1.16). Catalysed by acetoacetyl-CoA synthetase: K3721_20310.
Succinate <=> Fumarate. Quinone + Succinate <=> Hydroquinone + Fumarate (R02164, EC 1.3.5.1). Catalysed by succinate dehydrogenase flavoprotein subunit: sdhA (K3721_03470); succinate dehydrogenase iron-sulfur subunit: K3721_03475; succinate dehydrogenase cytochrome b subunit: sdhC (K3721_03460); succinate dehydrogenase membrane anchor subunit: sdhD (K3721_03465).
Pyruvate => (S)-2-Acetolactate. (S)-2-Acetolactate + CO2 <=> 2 Pyruvate (R00226, EC 2.2.1.6). Catalysed by acetolactate synthase I/II/III large subunit: K3721_20840, K3721_10460, K3721_13905, K3721_20335, K3721_06855; acetolactate synthase I/III small subunit: ilvN (K3721_10465).
Crotonoyl-CoA <=> (S)-3-Hydroxybutanoyl-CoA. (S)-3-Hydroxybutanoyl-CoA <=> Crotonoyl-CoA + H2O (R03026, EC 4.2.1.150, 4.2.1.17). Catalysed by short-chain-enoyl-CoA hydratase: K3721_18645; 3-hydroxyacyl-CoA dehydrogenase / enoyl-CoA hydratase / 3-hydroxybutyryl-CoA epimerase: K3721_06675.
(S)-3-Hydroxybutanoyl-CoA <=> Acetoacetyl-CoA. (S)-3-Hydroxybutanoyl-CoA + NAD+ <=> Acetoacetyl-CoA + NADH + H+ (R01975, EC 1.1.1.35). Catalysed by 3-hydroxyacyl-CoA dehydrogenase / enoyl-CoA hydratase / 3-hydroxybutyryl-CoA epimerase: K3721_06675; 3-hydroxyacyl-CoA dehydrogenase: K3721_03745.
(S)-3-Hydroxybutanoyl-CoA <=> Acetoacetyl-CoA. (S)-3-Hydroxybutanoyl-CoA + NADP+ <=> Acetoacetyl-CoA + NADPH + H+ (R01976, EC 1.1.1.157). Catalysed by 3-hydroxybutyryl-CoA dehydrogenase: K3721_01025.
(S)-3-Hydroxybutanoyl-CoA <=> (R)-3-Hydroxybutanoyl-CoA (R03276, EC 5.1.2.3). Catalysed by 3-hydroxyacyl-CoA dehydrogenase / enoyl-CoA hydratase / 3-hydroxybutyryl-CoA epimerase: K3721_06675.
(R)-3-Hydroxybutanoyl-CoA <=> Acetoacetyl-CoA. (R)-3-Hydroxybutanoyl-CoA + NADP+ <=> Acetoacetyl-CoA + NADPH + H+ (R01977, EC 1.1.1.36). Catalysed by acetoacetyl-CoA reductase: phbB (K3721_03285).
(R)-3-Hydroxybutanoyl-CoA <=> Crotonoyl-CoA. (R)-3-Hydroxybutanoyl-CoA <=> Crotonoyl-CoA + H2O (R03027, EC 4.2.1.55). Catalysed by 3-hydroxybutyryl-CoA dehydratase: K3721_04615.
(R)-3-Hydroxybutanoyl-CoA <=> Poly-beta-hydroxybutyrate. n (R)-3-Hydroxybutanoyl-CoA <=> Poly-beta-hydroxybutyrate + n CoA (R04254, EC 2.3.1.304). Catalysed by poly[(R)-3-hydroxyalkanoate] polymerase subunit PhaC: phaC (K3721_06320).
Poly-beta-hydroxybutyrate <=> (R)-3-((R)-3-Hydroxybutanoyloxy)butanoate. Poly-beta-hydroxybutyrate + H2O <=> Poly[(R)-3-hydroxybutanoate]x + (R)-3-((R)-3-Hydroxybutanoyloxy)butanoate (R05118, EC 3.1.1.75). Catalysed by poly(3-hydroxybutyrate) depolymerase: phaZ (K3721_06315).
Maleic acid <=> Fumarate (R01087, EC 5.2.1.1). Catalysed by maleate isomerase: K3721_15340, eutA (K3721_19430), K3721_19820.
